Organism: Kribbella antibiotica. Proteins placed by automatic annotation (unreviewed entries).

Sub-pathway: UDP from UMP (UMPK route)
Step 1 of 1: UMP kinase (EC 2.7.4.22). Genes: pyrH (E1263_29090, A0A4R4Z367), pyrH (E1263_22070, A0A4R4ZJR4)
  UMP + ATP = UDP + ADP [RHEA:24400]

Sub-pathway: CTP from UDP
Step 2 of 2: CTP synthase (glutamine hydrolyzing) (EC 6.3.4.2). Genes: pyrG (E1263_24595, A0A4R4ZGC1)
  UTP + L-glutamine + ATP + H2O = CTP + L-glutamate + ADP + phosphate + 2 H(+) [RHEA:26426]
  UTP + NH4(+) + ATP = CTP + ADP + phosphate + 2 H(+) [RHEA:16597]
  L-glutamine + H2O = L-glutamate + NH4(+) [RHEA:15889]

Pathway: CTP biosynthesis via de novo pathway (pyrimidine metabolism) in Kribbella antibiotica.
